Organism: Daucus carota
Source: MapMan bin assignment (PLAZA 5.0)

Genes assigned to this bin (4):
DCAR_007066, DCAR_007067, DCAR_029738, DCAR_031129

MapMan bin: Carbohydrate metabolism > starch metabolism > degradation > phosphorylation > glucan, water dikinase (GWD)
Identifier: 3.2.3.1.1
Parent bin: Carbohydrate metabolism > starch metabolism > degradation > phosphorylation
